Organism: Pachycephala philippinensis. Proteins placed by automatic annotation (unreviewed entries).

Sub-pathway: 5-amino-1-(5-phospho-D-ribosyl)imidazole from N(2)-formyl-N(1)-(5-phospho-D-ribosyl)glycinamide
Step 2 of 2: phosphoribosylformylglycinamidine cyclo-ligase (EC 6.3.3.1); phosphoribosylamine--glycine ligase (EC 6.3.4.13); phosphoribosylglycinamide formyltransferase 1 (EC 2.1.2.2). Genes: Gart (PACPHI_R05183, A0A7K9PQT4)
  2-formamido-N(1)-(5-O-phospho-beta-D-ribosyl)acetamidine + ATP = 5-amino-1-(5-phospho-beta-D-ribosyl)imidazole + ADP + phosphate + H(+) [RHEA:23032]
  5-phospho-beta-D-ribosylamine + glycine + ATP = N(1)-(5-phospho-beta-D-ribosyl)glycinamide + ADP + phosphate + H(+) [RHEA:17453]
  N(1)-(5-phospho-beta-D-ribosyl)glycinamide + (6R)-10-formyltetrahydrofolate = N(2)-formyl-N(1)-(5-phospho-beta-D-ribosyl)glycinamide + (6S)-5,6,7,8-tetrahydrofolate + H(+) [RHEA:15053]

Sub-pathway: 5-amino-1-(5-phospho-D-ribosyl)imidazole-4-carboxamide from 5-amino-1-(5-phospho-D-ribosyl)imidazole-4-carboxylate
Step 2 of 2: adenylosuccinate lyase (EC 4.3.2.2). Genes: Adsl (PACPHI_R13825, A0A7K9P5H3)
  N(6)-(1,2-dicarboxyethyl)-AMP = fumarate + AMP [RHEA:16853]
  (2S)-2-[5-amino-1-(5-phospho-beta-D-ribosyl)imidazole-4-carboxamido]succinate = 5-amino-1-(5-phospho-beta-D-ribosyl)imidazole-4-carboxamide + fumarate [RHEA:23920]

Sub-pathway: IMP from 5-formamido-1-(5-phospho-D-ribosyl)imidazole-4-carboxamide
Step 1 of 1: IMP cyclohydrolase (EC 3.5.4.10); phosphoribosylaminoimidazolecarboxamide formyltransferase (EC 2.1.2.3). Genes: Atic (PACPHI_R12186, A0A7K9P9F7)
  IMP + H2O = 5-formamido-1-(5-phospho-D-ribosyl)imidazole-4-carboxamide [RHEA:18445]
  (6R)-10-formyltetrahydrofolate + 5-amino-1-(5-phospho-beta-D-ribosyl)imidazole-4-carboxamide = 5-formamido-1-(5-phospho-D-ribosyl)imidazole-4-carboxamide + (6S)-5,6,7,8-tetrahydrofolate [RHEA:22192]
  10-formyldihydrofolate + 5-amino-1-(5-phospho-beta-D-ribosyl)imidazole-4-carboxamide = 5-formamido-1-(5-phospho-D-ribosyl)imidazole-4-carboxamide + 7,8-dihydrofolate [RHEA:59144]

Not placed at a step:
Other members. Genes: Airc (PACPHI_R07336, A0A7K9PTD8)

Pathway: IMP biosynthesis via de novo pathway (purine metabolism) in Pachycephala philippinensis.
